Pathway: ErbB signaling pathway - Xenopus tropicalis (tropical clawed frog)
KEGG pathway xtr04012
Organism: Xenopus tropicalis (tropical clawed frog) (Eukaryotes > Animals > Amphibians > Anura)
The steps and any description are KEGG's general ones. This genome's genes are matched to them by orthology.
Class: Environmental Information Processing > Signal transduction

The ErbB family of receptor tyrosine kinases (RTKs) couples binding of extracellular growth factor ligands to intracellular signaling pathways regulating diverse biologic responses, including proliferation, differentiation, cell motility, and survival. Ligand binding to the four closely related members of this RTK family -epidermal growth factor receptor (EGFR, also known as ErbB-1 or HER1), ErbB-2 (HER2), ErbB-3 (HER3), and ErbB-4 (HER4)-induces the formation of receptor homo- and heterodimers and the activation of the intrinsic kinase domain, resulting in phosphorylation on specific tyrosine residues (pY) within the cytoplasmic tail. Signaling effectors containing binding pockets for pY-containing peptides are recruited to activated receptors and induce the various signaling pathways. The Shc- and/or Grb2-activated mitogen-activated protein kinase (MAPK) pathway is a common target downstream of all ErbB receptors. Similarly, the phosphatidylinositol-3-kinase (PI-3K) pathway is directly or indirectly activated by most ErbBs. Several cytoplasmic docking proteins appear to be recruited by specific ErbB receptors and less exploited by others. These include the adaptors Crk, Nck, the phospholipase C gamma (PLCgamma), the intracellular tyrosine kinase Src, or the Cbl E3 ubiquitin protein ligase.

Interactions and regulation (reference wiring, genes placed by orthology):
- Key: -> activation, -| inhibition, => induced expression, =| repressed expression, --- binding, -+- dissociation, ..> indirect effect, -/- lost interaction, ... state change.
- egf -> egfr
- egfr -> plcg1/plcg2/100496658 [PLCG1]; stat5b; crk/crkl; shc1 group (shc1, shc2, shc3, shc4) (phosphorylation)
- egfr -> src; grb2
- plcg1/plcg2/100496658 [PLCG1] is linked to camk2b group (camk2b, camk2d, camk2a, camk2g) via D-myo-Inositol 1,4,5-trisphosphate
- plcg1/plcg2/100496658 [PLCG1] is linked to prkca/prkcb/prkcg via Diacylglycerol
- src -> ptk2 (phosphorylation)
- crk/crkl -> abl1/abl2
- shc1 group -> grb2
- grb2 -> sos1/sos2
- sos1/sos2 -> hras group (hras, krasl, kras, nras)
- hras group -> braf/raf1/araf
- braf/raf1/araf -> map2k1 (phosphorylation)
- map2k1 -> mapk1 (phosphorylation)
- mapk1 -> myc; elk1 (phosphorylation)
- grb2 -> gab1
- gab1 -> pik3cb group (pik3cb, pik3ca, pik3r3, pik3r1, pik3r2)
- pik3cb group is linked to akt2/akt1 via Phosphatidylinositol-3,4,5-trisphosphate
- akt2/akt1 -> mtor (phosphorylation)
- akt2/akt1 -| bad; gsk3b; cdkn1b; cdkn1a (phosphorylation)
- mtor -> rps6kb1 (phosphorylation)
- egfr -> plcg1/plcg2/100496658 [PLCG1]; cbl/cblb; stat5b; crk/crkl (phosphorylation)
- egfr -> src; grb2
- egfr ..> nck1/nck2
- nck1/nck2 -> pak1 group (pak1, pak2, pak3, pak4, pak5, pak6)
- pak1 group ..> map2k4/map2k7
- map2k4/map2k7 -> mapk10/mapk8 (phosphorylation)
- mapk10/mapk8 -> jun; elk1 (phosphorylation)
- tgfa/XB5893022 -> egfr
- areg -> egfr
- btc -> egfr; erbb4
- erbb4 -> shc1 group (phosphorylation)
- erbb4 -> grb2; pik3cb group
- erbb4 -> stat5b (phosphorylation)
- hbegf -> egfr; erbb4
- ereg -> egfr; erbb4
- erbb2 -> shc1 group (phosphorylation)
- erbb2 -> grb2
- nrg1 -> erbb3; erbb4
- erbb3 -> pik3cb group
- the complex of erbb3 + erbb2 -> shc1 group (phosphorylation)
- the complex of erbb3 + erbb2 -> grb2
- nrg3 -> erbb4
- the complex of erbb4 + erbb2 -> shc1 group (phosphorylation)
- the complex of erbb4 + erbb2 -> grb2; pik3cb group

Genes:
- egf (100127663): pro-epidermal growth factor precursor [K04357]
- tgfa (100485434): protransforming growth factor alpha [K08774]
- XB5893022 (733728): protransforming growth factor alpha-like precursor [K08774]
- areg (100145251): amphiregulin precursor [K09782]
- egfr (100492965): epidermal growth factor receptor [K04361; EC 2.7.10.1]
- erbb2 (100492078): receptor tyrosine-protein kinase erbB-2 [K05083; EC 2.7.10.1]
- 100496658: 1-phosphatidylinositol 4,5-bisphosphate phosphodiesterase gamma-1 isoform X1 [K01116; EC 3.1.4.11]
- plcg1 (100496674): 1-phosphatidylinositol 4,5-bisphosphate phosphodiesterase gamma-1 [K01116; EC 3.1.4.11]
- plcg2 (100496686): 1-phosphatidylinositol 4,5-bisphosphate phosphodiesterase gamma-2 isoform X2 [K05859; EC 3.1.4.11]
- camk2b (780379): calcium/calmodulin-dependent protein kinase type II subunit beta [K04515; EC 2.7.11.17]
- camk2d (100135023): calcium/calmodulin-dependent protein kinase type II subunit delta [K04515; EC 2.7.11.17]
- camk2a (100101771): calcium/calmodulin-dependent protein kinase type II subunit alpha [K04515; EC 2.7.11.17]
- camk2g (100135711): calcium/calmodulin-dependent protein kinase type II subunit gamma [K04515; EC 2.7.11.17]
- prkca (780209): protein kinase C alpha type [K02677; EC 2.7.11.13]
- prkcb (100038043): protein kinase C beta type [K19662; EC 2.7.11.13]
- prkcg (100496779): protein kinase C gamma type isoform X2 [K19663; EC 2.7.11.13]
- cbl (594900): E3 ubiquitin-protein ligase CBL [K04707; EC 2.3.2.27]
- cblb (448509): E3 ubiquitin-protein ligase CBL-B [K22517; EC 2.3.2.27]
- stat5b (100495240): signal transducer and activator of transcription 5B [K11224]
- src (496893): proto-oncogene tyrosine-protein kinase Src [K05704; EC 2.7.10.2]
- ptk2 (733890): focal adhesion kinase 1 isoform X4 [K05725; EC 2.7.10.2]
- crk (448023): adapter molecule crk [K04438]
- crkl (394657): crk-like protein [K04438]
- abl1 (100490771): tyrosine-protein kinase ABL1 isoform X1 [K06619; EC 2.7.10.2]
- abl2 (100487790): tyrosine-protein kinase ABL2 [K08887; EC 2.7.10.2]
- nck1 (493463): cytoplasmic protein NCK1 [K07365]
- nck2 (493349): cytoplasmic protein NCK2 [K19862]
- pak1 (100135731): serine/threonine-protein kinase PAK 1 isoform X1 [K04409; EC 2.7.11.1]
- pak2 (733718): serine/threonine-protein kinase PAK 2 [K04410; EC 2.7.11.1]
- pak3 (100495025): serine/threonine-protein kinase PAK 3 isoform X2 [K05733; EC 2.7.11.1]
- pak4 (100036644): serine/threonine-protein kinase PAK 4 [K05734; EC 2.7.11.1]
- pak5 (100145129): serine/threonine-protein kinase PAK 7 [K05736; EC 2.7.11.1]
- pak6 (100495355): serine/threonine-protein kinase PAK 6 [K05735; EC 2.7.11.1]
- map2k4 (100135013): dual specificity mitogen-activated protein kinase kinase 4 [K04430; EC 2.7.12.2]
- map2k7 (613115): dual specificity mitogen-activated protein kinase kinase 7 [K04431; EC 2.7.12.2]
- mapk10 (779515): mitogen-activated protein kinase 10 isoform 2 [K04440; EC 2.7.11.24]
- mapk8 (100170194): mitogen-activated protein kinase 8 [K04440; EC 2.7.11.24]
- jun (100493911): transcription factor AP-1 [K04448]
- elk1 (100497609): ETS domain-containing protein Elk-1 isoform X1 [K04375]
- btc (100497610): probetacellulin isoform X1 [K09783]
- hbegf (100497436): proheparin-binding EGF-like growth factor [K08523]
- ereg (733987): proepiregulin precursor [K09784]
- erbb3 (100493384): receptor tyrosine-protein kinase erbB-3 [K05084; EC 2.7.10.1]
- nrg1 (100496613): pro-neuregulin-1, membrane-bound isoform isoform X7 [K05455]
- erbb4 (100493234): receptor tyrosine-protein kinase erbB-4 [K05085; EC 2.7.10.1]
- shc1 (116406911): SHC-transforming protein 1 isoform X1 [K06279]
- shc2 (100487416): SHC-transforming protein 2 [K17447]
- shc3 (100101768): SHC-transforming protein 3 [K17448]
- shc4 (100490718): SHC-transforming protein 4 [K17449]
- grb2 (493492): growth factor receptor-bound protein 2 [K04364]
- sos1 (100489960): son of sevenless homolog 1 [K03099]
- sos2 (100497015): son of sevenless homolog 2 [K03099]
- hras (549757): GTPase HRas [K02833]
- krasl (493396): Kirsten rat sarcoma viral oncogene homolog [K07827]
- kras (100485959): GTPase KRas isoform X2 [K07827]
- nras (549517): GTPase NRas [K07828]
- araf (100495479): serine/threonine-protein kinase A-Raf [K08845; EC 2.7.11.1]
- braf (779570): serine/threonine-protein kinase B-raf isoform X1 [K04365; EC 2.7.11.1]
- raf1 (549871): RAF proto-oncogene serine/threonine-protein kinase [K04366; EC 2.7.11.1]
- map2k1 (493420): dual specificity mitogen-activated protein kinase kinase 1 [K04368; EC 2.7.12.2]
- mapk1 (549881): mitogen-activated protein kinase 1 [K04371; EC 2.7.11.24]
- myc (395024): myc proto-oncogene protein [K04377]
- gab1 (100485031): GRB2-associated-binding protein 1 isoform X1 [K09593]
- nrg3 (100125039): pro-neuregulin-3, membrane-bound isoform [K05457]
- pik3cb (780390): phosphatidylinositol 4,5-bisphosphate 3-kinase catalytic subunit beta isoform [K00922; EC 2.7.1.153]
- pik3ca (100144924): phosphatidylinositol 4,5-bisphosphate 3-kinase catalytic subunit alpha isoform [K00922; EC 2.7.1.153]
- pik3r3 (549983): phosphatidylinositol 3-kinase regulatory subunit gamma [K02649]
- pik3r1 (100486835): phosphatidylinositol 3-kinase regulatory subunit alpha isoform X1 [K02649]
- pik3r2 (100497001): phosphatidylinositol 3-kinase regulatory subunit beta [K02649]
- akt2 (100144709): RAC-beta serine/threonine-protein kinase [K04456; EC 2.7.11.1]
- akt1 (100490038): RAC-alpha serine/threonine-protein kinase isoform X2 [K04456; EC 2.7.11.1]
- mtor (100491970): serine/threonine-protein kinase mTOR isoform X1 [K07203; EC 2.7.11.1]
- rps6kb1 (394938): ribosomal protein S6 kinase beta-1 [K04688; EC 2.7.11.1]
- bad (100487418): bcl2-associated agonist of cell death [K02158]
- gsk3b (100489648): glycogen synthase kinase-3 beta isoform X1 [K03083; EC 2.7.11.26]
- cdkn1b (101732126): cyclin-dependent kinase inhibitor 1B [K06624]
- cdkn1a (100038054): cyclin-dependent kinase inhibitor 1 isoform X1 [K06625]

Compounds on the reference map, across all species:
Calcium cation; Diacylglycerol; D-myo-Inositol 1,4,5-trisphosphate; Phosphatidylinositol-3,4,5-trisphosphate

Related pathways:
- MAPK signaling pathway; Calcium signaling pathway; Cell cycle; mTOR signaling pathway

References:
- Marmor MD et al. Signal transduction and oncogenesis by ErbB/HER receptors. Int J Radiat Oncol Biol Phys 58:903-13 (2004) doi:10.1016/j.ijrobp.2003.06.002
- Yarden Y and Sliwkowski MX. Untangling the ErbB signalling network. Nat Rev Mol Cell Biol 2:127-37 (2001) doi:10.1038/35052073
- Citri A and Yarden Y. EGF-ERBB signalling: towards the systems level. Nat Rev Mol Cell Biol 7:505-16 (2006) doi:10.1038/nrm1962
- Scaltriti M and Baselga J. The epidermal growth factor receptor pathway: a model for targeted therapy. Clin Cancer Res 12:5268-72 (2006) doi:10.1158/1078-0432.CCR-05-1554
- Normanno N et al. Epidermal growth factor receptor (EGFR) signaling in cancer. Gene 366:2-16 (2006) doi:10.1016/j.gene.2005.10.018
- Holbro T and Hynes NE. ErbB receptors: directing key signaling networks throughout life. Annu Rev Pharmacol Toxicol 44:195-217 (2004) doi:10.1146/annurev.pharmtox.44.101802.121440
- Liang J and Slingerland JM. Multiple roles of the PI3K/PKB (Akt) pathway in cell cycle progression. Cell Cycle 2:339-45 (2003) doi:10.4161/cc.2.4.433
- Hynes NE and Lane HA. ERBB receptors and cancer: the complexity of targeted inhibitors. Nat Rev Cancer 5:341-54 (2005) doi:10.1038/nrc1609
- Oda K et al. A comprehensive pathway map of epidermal growth factor receptor signaling. Mol Syst Biol 1:2005.0010 (2005) doi:10.1038/msb4100014
- Schulze WX et al. Phosphotyrosine interactome of the ErbB-receptor kinase family. Mol Syst Biol 1:2005.0008 (2005) doi:10.1038/msb4100012
- Olayioye MA et al. The ErbB signaling network: receptor heterodimerization in development and cancer. EMBO J 19:3159-67 (2000) doi:10.1093/emboj/19.13.3159
- McCarty JH. The Nck SH2/SH3 adaptor protein: a regulator of multiple intracellular signal transduction events. PMID:9872057
- Clark DE et al. ERBB4/HER4 potentiates STAT5A transcriptional activity by regulating novel STAT5A serine phosphorylation events. J Biol Chem 280:24175-80 (2005) doi:10.1074/jbc.M414044200
- Muthuswamy SK et al. Controlled dimerization of ErbB receptors provides evidence for differential signaling by homo- and heterodimers. Mol Cell Biol 19:6845-57 (1999) doi:10.1128/MCB.19.10.6845
- Hashimoto Y et al. Phosphorylation of CrkII adaptor protein at tyrosine 221 by epidermal growth factor receptor. J Biol Chem 273:17186-91 (1998) PMID:9642287
